Peroxisomal fatty acid beta-oxidation in Fusarium globosum

Class: Lipid metabolism. Proteins placed by automatic annotation (unreviewed entries).

Member: acyl-CoA oxidase (EC 1.3.3.6). Genes: FGLOB1_5340 (A0A8H5YDW3)
  a 2,3-saturated acyl-CoA + O2 = a (2E)-enoyl-CoA + H2O2 [RHEA:38959]
